Organism: Medicago truncatula
Source: MapMan bin assignment (PLAZA 5.0)

Genes assigned to this bin (1):
- Medtr1g086050

MapMan bin: Protein translocation > chloroplast > thylakoid membrane Sec1 translocation system > component SecA1
Identifier: 23.1.5.1
Parent bin: Protein translocation > chloroplast > thylakoid membrane Sec1 translocation system
